One subsystem of EMBL GEMs Corynebacterium callunae DSM 20147, a genome-scale metabolic model of Corynebacterium callunae DSM 20147: 3 reactions and 1 gene.
The model file names no subsystems; reactions are grouped by the subsystem or pathway that their identifiers have in BiGG, VMH, KEGG or MetaCyc, so a group may be only a fragment of its pathway.

- ATP + Deoxyadenosine → ADP + DAMP + H+ in the cytosol. Deoxyadenosine kinase (EC 2.7.1.76), no gene assigned.
- ATP + Deoxyguanosine → ADP + DGMP + H+ in the cytosol. Deoxyguanosine kinase (EC 2.7.1.113, 2.7.1.145, 2.7.1.74), no gene assigned.
- ATP + IDP → ADP + ITP in the cytosol. Nucleoside diphosphate kinase  ATPIDP (EC 2.7.4.6), encoded by WP_015651862.1.

Subsystem: Purine metabolism